A KEGG organism pathway
Organism: Alistipes communis (Prokaryotes > Bacteria > Bacteroidota > Alistipes)
Genes are placed on KEGG's reference pathway by orthology. The organism may not use every step.

Interactions and regulation (reference wiring, genes placed by orthology)
* Key: -> activation, -| inhibition, => induced expression, =| repressed expression, --- binding, -+- dissociation, ..> indirect effect, -/- lost interaction, ... state change.
* Lipoprotein is linked to the complex of lolD + A5CBH24_13300 [lolC_E_F]/A5CBH24_14190 [lolC_E_F] (relation type not given)
* Lipopolysaccharide is linked to the complex of A5CBH24_02650 [lptB] + A5CBH24_12120 [lptG] + A5CBH24_24320 [lptF] (relation type not given)
* Phospholipid is linked to the complex of A5CBH24_04720 [mlaF] + A5CBH24_04730 [mlaE] + A5CBH24_26740 [mlaD] (relation type not given)
* Zinc cation is linked to the complex of A5CBH24_24910 [znuC] + A5CBH24_24310 [znuB] + A5CBH24_24900 [znuA] (relation type not given)

Genes
* A5CBH24_26740: mammalian cell entry protein [K02067]
* A5CBH24_04730: ABC transporter permease [K02066]
* A5CBH24_04720: ABC transporter ATP-binding protein [K02065]
* A5CBH24_24900: zinc ABC transporter substrate-binding protein [K09815]
* A5CBH24_24310: membrane protein [K09816]
* A5CBH24_24910: zinc ABC transporter ATP-binding protein [K09817; EC 7.2.2.20]
* A5CBH24_13300: membrane protein [K09808]
* A5CBH24_14190: ABC transporter permease [K09808]
* lolD (A5CBH24_19160): lipoprotein-releasing system ATP-binding protein LolD [K09810; EC 7.6.2.-]
* A5CBH24_24320: membrane protein [K07091]
* A5CBH24_12120: membrane protein [K11720]
* A5CBH24_02650: ABC transporter ATP-binding protein [K06861; EC 7.5.2.5]
* A5CBH24_12550: cell division protein FtsX [K09811]
* A5CBH24_23080: phosphonate ABC transporter ATP-binding protein [K09812]
* A5CBH24_17440: ABC transporter ATP-binding protein [K11085; EC 7.5.2.6]

Name of this pathway: ABC transporters - Alistipes communis
KEGG pathway acou02010
Class: Environmental Information Processing > Membrane transport
